Lj3g3v3374620 targets
Lotus japonicus, PlantRegMap

Method: promoter motif matches that lie in conserved elements or pass the FunTFBS conservation filter

Targets with a functional binding site (FunTFBS) (160):
Lj0g3v0362719, Lj1g3v0559150, Lj1g3v4289000, Lj4g3v0212070, Lj4g3v0200140, Lj2g3v2002930, Lj5g3v0890580, Lj1g3v1079340, Lj0g3v0091839, Lj3g3v0290310, Lj0g3v0287159, Lj0g3v0036219, Lj0g3v0071509, Lj5g3v1853300, Lj1g3v0095040, Lj0g3v0104339, Lj4g3v0212980, Lj1g3v2626350, Lj0g3v0105979, Lj1g3v1147550, Lj3g3v1617190, Lj4g3v2298220, Lj4g3v1096010, Lj1g3v2626340, Lj0g3v0270659,
Lj4g3v1259270, Lj3g3v0420610, Lj0g3v0326149, Lj1g3v1147610, Lj2g3v3022930, Lj3g3v3409070, Lj0g3v0253339, Lj0g3v0355579, Lj5g3v1014710, Lj6g3v2192090, Lj6g3v2006390, Lj4g3v0451330, Lj0g3v0257439, Lj2g3v0343890, Lj1g3v1559010, Lj5g3v0712270, Lj4g3v0831020, Lj3g3v0938020, Lj0g3v0213419, Lj0g3v0355569, Lj0g3v0254549, Lj0g3v0217809, Lj4g3v1534890, Lj1g3v4591180, Lj2g3v3224540,
Lj0g3v0119599, Lj2g3v0621850, Lj2g3v2866110, Lj4g3v0496500, Lj2g3v0435510, Lj4g3v0213380, Lj0g3v0120919, Lj3g3v1101840, Lj4g3v0938830, Lj0g3v0150339, Lj2g3v3319090, Lj3g3v1132380, Lj5g3v2027210, Lj5g3v0711010, Lj1g3v2581080, Lj1g3v1147540, Lj6g3v0920070, Lj1g3v4288990, Lj2g3v1351590, Lj0g3v0215569, Lj2g3v3339610, Lj0g3v0237829, Lj6g3v2006720, Lj3g3v0421670, Lj1g3v1878490,
Lj4g3v0213370, Lj0g3v0059339, Lj0g3v0150149, Lj1g3v4579410, Lj4g3v0333650, Lj3g3v2442090, Lj5g3v0659760, Lj0g3v0079909, Lj6g3v2222130, Lj4g3v1389290, Lj5g3v2029580, Lj6g3v1065870, Lj0g3v0262729, Lj1g3v0095010, Lj3g3v0613700, Lj2g3v1019980, Lj3g3v3154050, Lj5g3v0614860, Lj1g3v3317390, Lj4g3v0212920, Lj1g3v1076690, Lj2g3v1014420, Lj1g3v4289010, Lj5g3v1872910, Lj1g3v0874220,
Lj3g3v2517630, Lj0g3v0289799, Lj1g3v4139590, Lj2g3v1019990, Lj0g3v0127159, Lj4g3v0213350, Lj0g3v0148169, Lj0g3v0169999, Lj4g3v0177540, Lj1g3v3476140, Lj3g3v0613710, Lj6g3v1491430, Lj1g3v3021010, Lj0g3v0135599, Lj3g3v2970750, Lj0g3v0142839, Lj2g3v1019880, Lj0g3v0328859, Lj0g3v0253329, Lj2g3v0343880, Lj0g3v0088269, Lj1g3v0094980, Lj6g3v0551670, Lj3g3v2064840, Lj0g3v0157049,
Lj6g3v1786740, Lj1g3v3182330, Lj4g3v0472850, Lj0g3v0126429, Lj1g3v5060720, Lj4g3v0212100, Lj5g3v0641400, Lj4g3v2858510, Lj2g3v3338880, Lj4g3v1287350, Lj4g3v0510150, Lj3g3v1101830, Lj6g3v2019770, Lj0g3v0036969, Lj3g3v3006410, Lj0g3v0134509, Lj0g3v0237729, Lj4g3v1759390, Lj1g3v0411450, Lj0g3v0350599, Lj0g3v0073509, Lj0g3v0136979, Lj2g3v1378780, Lj0g3v0199219, Lj0g3v0344069,
Lj0g3v0324699, Lj0g3v0045619, Lj3g3v2385360, Lj2g3v1014410, Lj6g3v0433850, Lj0g3v0253319, Lj0g3v0221269, Lj6g3v1093300, Lj1g3v3975540, Lj4g3v0212970

Targets with a motif in a conserved element (294):
Lj5g3v2046070 Lj0g3v0003599 Lj0g3v0337989 Lj0g3v0301949 Lj4g3v0486250 Lj0g3v0298439 Lj2g3v2971700 Lj0g3v0361019 Lj0g3v0029279 Lj0g3v0348959 Lj0g3v0353829 Lj0g3v0315769 Lj0g3v0344809 Lj0g3v0314189 Lj0g3v0350989 Lj0g3v0356769 Lj4g3v2375010 Lj3g3v2320500 Lj0g3v0324459 Lj0g3v0362909.4 Lj1g3v3477190 Lj0g3v0288919 Lj0g3v0306869 Lj4g3v0149020 Lj0g3v0357049
Lj1g3v4955230 Lj0g3v0330579 Lj0g3v0355099 Lj0g3v0362979 Lj3g3v2995640 Lj0g3v0333319 Lj0g3v0050029 Lj0g3v0362449 Lj0g3v0324839 Lj0g3v0305249 Lj0g3v0314839 Lj1g3v4434240 Lj0g3v0301389 Lj0g3v0353239 Lj0g3v0354099 Lj6g3v0293040 Lj5g3v2291250 Lj1g3v4483910 Lj0g3v0332819 Lj4g3v2871730 Lj1g3v4483940 Lj0g3v0364179 Lj0g3v0029879 Lj0g3v0360189 Lj0g3v0345819
Lj0g3v0028859 Lj0g3v0357039 Lj0g3v0058609 Lj0g3v0362909.5 Lj0g3v0029899 Lj0g3v0319609 Lj0g3v0149239 Lj0g3v0299409 Lj1g3v2580790 Lj4g3v1983370 Lj0g3v0348069 Lj0g3v0295189 Lj4g3v0473690 Lj0g3v0299679 Lj0g3v0282949 Lj0g3v0003629 Lj0g3v0186669 Lj4g3v0586770 Lj0g3v0105479 Lj3g3v0002140 Lj5g3v2291220 Lj0g3v0298299 Lj0g3v0329429 Lj0g3v0319259 Lj0g3v0028889
Lj6g3v1872560 Lj0g3v0237139 Lj5g3v1654150 Lj4g3v1212300 Lj0g3v0302259 Lj0g3v0336289 Lj0g3v0360179 Lj0g3v0335969 Lj0g3v0029299 Lj0g3v0309709 Lj0g3v0028849 Lj5g3v1117160 Lj0g3v0342149 Lj0g3v0339389 Lj0g3v0223059 Lj0g3v0341839 Lj1g3v1788080 Lj2g3v1415080 Lj1g3v4578560 Lj0g3v0003579 Lj0g3v0028909 Lj0g3v0354569 Lj0g3v0312709 Lj5g3v2291230 Lj1g3v4495360
Lj0g3v0344789 Lj1g3v1316900 Lj0g3v0339429 Lj2g3v1659470 Lj0g3v0324609 Lj0g3v0324469 Lj5g3v0838850 Lj0g3v0360149 Lj0g3v0348459 Lj4g3v0484110 Lj0g3v0304929 Lj0g3v0065189 Lj1g3v4807580 Lj0g3v0350709 Lj0g3v0323059 Lj6g3v0390140 Lj5g3v0471400 Lj0g3v0319819 Lj0g3v0332779 Lj0g3v0332899 Lj4g3v0473680 Lj2g3v1757360 Lj0g3v0336729 Lj0g3v0295199 Lj0g3v0362909
Lj0g3v0307269 Lj0g3v0327719 Lj0g3v0336049 Lj0g3v0288979 Lj0g3v0290659 Lj0g3v0340009 Lj0g3v0003699 Lj0g3v0327849 Lj3g3v2098130 Lj0g3v0303389 Lj0g3v0344079 Lj0g3v0328149 Lj0g3v0358189 Lj0g3v0348009 Lj0g3v0352499 Lj0g3v0345359 Lj1g3v2964780 Lj0g3v0350399 Lj0g3v0062149 Lj0g3v0359769 Lj3g3v2664380 Lj0g3v0336569 Lj0g3v0030189 Lj0g3v0298709 Lj0g3v0334759
Lj0g3v0350649 Lj4g3v3111700 Lj3g3v2848780 Lj0g3v0293029 Lj0g3v0332829 Lj0g3v0310319 Lj0g3v0290529 Lj0g3v0359899 Lj0g3v0165889 Lj1g3v2153460 Lj0g3v0332079 Lj4g3v2214800 Lj0g3v0310399 Lj0g3v0217419 Lj3g3v2692990 Lj0g3v0350019 Lj5g3v1875230 Lj2g3v1613140 Lj0g3v0317129 Lj3g3v0965780 Lj0g3v0333599 Lj4g3v0880240 Lj0g3v0305289 Lj0g3v0029289 Lj0g3v0289579
Lj1g3v2418700 Lj4g3v1223600 Lj0g3v0324809 Lj0g3v0292009 Lj0g3v0332069 Lj0g3v0333469 Lj0g3v0291689 Lj0g3v0014269 Lj0g3v0332809 Lj0g3v0296329 Lj0g3v0342309 Lj0g3v0336819 Lj0g3v0354259 Lj0g3v0274529 Lj0g3v0294869 Lj0g3v0282109 Lj0g3v0029869 Lj0g3v0013879 Lj0g3v0327829 Lj0g3v0003619 Lj1g3v2444980 Lj0g3v0347819 Lj0g3v0324799 Lj1g3v4865380 Lj0g3v0330199
Lj5g3v0724730 Lj0g3v0356919 Lj1g3v4955240 Lj0g3v0315119 Lj0g3v0335679 Lj3g3v2341000 Lj2g3v2560000 Lj0g3v0339199 Lj2g3v1647790 Lj2g3v3007350 Lj4g3v0484100 Lj0g3v0309629 Lj0g3v0311899 Lj0g3v0221479 Lj0g3v0315519 Lj2g3v1199970 Lj0g3v0324769 Lj0g3v0332059 Lj0g3v0340899 Lj0g3v0341059 Lj6g3v1692430 Lj0g3v0300869 Lj0g3v0348509 Lj0g3v0360099.2 Lj0g3v0349579
Lj0g3v0349969 Lj0g3v0214579 Lj0g3v0332789 Lj0g3v0339539 Lj0g3v0338309 Lj3g3v1113600 Lj0g3v0341089 Lj0g3v0313169 Lj0g3v0335099 Lj0g3v0320819 Lj3g3v2443170 Lj0g3v0164159 Lj1g3v0246870 Lj0g3v0332369 Lj1g3v5034840 Lj1g3v1819850 Lj0g3v0332769 Lj2g3v0780540 Lj0g3v0312789 Lj0g3v0351549 Lj0g3v0322639 Lj0g3v0360159 Lj0g3v0056779 Lj0g3v0311379 Lj0g3v0292399
Lj2g3v1649160 Lj0g3v0298849 Lj0g3v0240109 Lj0g3v0364209 Lj3g3v2315220 Lj1g3v4483950 Lj2g3v0345060 Lj0g3v0317029 Lj0g3v0003589 Lj0g3v0326269 Lj0g3v0322689 Lj0g3v0319849 Lj5g3v0510900 Lj0g3v0340739 Lj0g3v0335659 Lj4g3v2140200 Lj2g3v2646170 Lj5g3v1866730 Lj0g3v0131309 Lj0g3v0357789 Lj4g3v3014490 Lj0g3v0357699 Lj0g3v0338329 Lj0g3v0154849 Lj1g3v3465980
Lj0g3v0240089 Lj0g3v0080579 Lj0g3v0305129 Lj4g3v0424250 Lj0g3v0013269 Lj0g3v0358699 Lj0g3v0352589 Lj0g3v0361729 Lj0g3v0361009 Lj0g3v0003559 Lj5g3v2291210 Lj0g3v0293639 Lj0g3v0345829 Lj0g3v0356449 Lj0g3v0348119 Lj4g3v0486190 Lj0g3v0349729 Lj1g3v2811580 Lj3g3v0965770
